Organism: Asparagus officinalis
Source: MapMan bin assignment (PLAZA 5.0)

Genes assigned to this bin (1):
- evm.TU.AsparagusV1_06.1973.V1.1

MapMan bin: RNA biosynthesis > organelle machinery > RNA polymerase activities > plastid-encoded RNA polymerase (PEP) complex > essential co-factor components > component FLN2
Identifier: 15.6.1.2.2.12
Parent bin: RNA biosynthesis > organelle machinery > RNA polymerase activities > plastid-encoded RNA polymerase (PEP) complex > essential co-factor components
